MapMan bin: Protein modification > lipidation > glycophosphatidylinositol (GPI) anchor addition
Species: Lotus japonicus
Database: MapMan bin assignment (MapMan store resource 543)
Identifier: 18.3.4
Parent bin: Protein modification > lipidation
Child terms with annotated genes: Protein modification > lipidation > glycophosphatidylinositol (GPI) anchor addition > GPI pre-assembly (17); Protein modification > lipidation > glycophosphatidylinositol (GPI) anchor addition > GPI transamidase complex (5); Protein modification > lipidation > glycophosphatidylinositol (GPI) anchor addition > GPI remodeling (1)

Protein modification > lipidation > glycophosphatidylinositol (GPI) anchor addition > GPI pre-assembly (17):
- lotjagi1g1v0112800
- lotjagi1g1v0604500
- lotjagi1g1v0668600
- lotjagi2g1v0125700
- lotjagi2g1v0354600
- lotjagi2g1v0367300
- lotjagi3g1v0103000
- lotjagi3g1v0166500
- lotjagi3g1v0315600
- lotjagi3g1v0496300
- lotjagi3g1v0520600
- lotjagi4g1v0026800
- lotjagi4g1v0294500
- lotjagi4g1v0317600
- lotjagi6g1v0005800
- lotjagi6g1v0206200
- lotjagi6g1v0207600

Protein modification > lipidation > glycophosphatidylinositol (GPI) anchor addition > GPI transamidase complex (5):
lotjagi1g1v0589600, lotjagi2g1v0241400, lotjagi3g1v0084100, lotjagi4g1v0220900, lotjagi6g1v0200400

Protein modification > lipidation > glycophosphatidylinositol (GPI) anchor addition > GPI remodeling (1):
- lotjagi3g1v0406400
